MapMan bin: RNA processing > pre-mRNA splicing > spliceosome-associated non-snRNP MOS4-associated complex (MAC) > recruitment to spliceosome
Species: Coffea canephora
Database: MapMan bin assignment (PLAZA 5.0)
Identifier: 16.2.5.3
Parent bin: RNA processing > pre-mRNA splicing > spliceosome-associated non-snRNP MOS4-associated complex (MAC)
Child terms with annotated genes: RNA processing > pre-mRNA splicing > spliceosome-associated non-snRNP MOS4-associated complex (MAC) > recruitment to spliceosome > arginine methyltransferase (PRMT5/CAU1) (1)

RNA processing > pre-mRNA splicing > spliceosome-associated non-snRNP MOS4-associated complex (MAC) > recruitment to spliceosome > arginine methyltransferase (PRMT5/CAU1) (1):
- Cc07_g19480
